A KEGG organism pathway
Organism: Lentisphaera profundi (Prokaryotes > Bacteria > Lentisphaerota > Lentisphaera)
Projected from a reference pathway through KEGG orthologs, so not all of it need apply to this organism.
Only part of this genome's gene assignments is listed here.

[Reactions]
* 1-Acyl-sn-glycerol 3-phosphate => Phosphatidate. Phosphatidate + CoA <=> 1-Acyl-sn-glycerol 3-phosphate + Acyl-CoA (R02241, EC 2.3.1.51). Catalysed by 1-acyl-sn-glycerol-3-phosphate acyltransferase: PQO03_02330.
* Glycerol => sn-Glycerol 3-phosphate. ATP + Glycerol <=> ADP + sn-Glycerol 3-phosphate (R00847, EC 2.7.1.30). Catalysed by glycerol kinase: glpK (PQO03_10610).
* Acyl phosphate + sn-Glycerol 3-phosphate => 1-Acyl-sn-glycerol 3-phosphate. Acyl phosphate + sn-Glycerol 3-phosphate <=> 1-Acyl-sn-glycerol 3-phosphate + Orthophosphate (R12241, EC 2.3.1.275). Catalysed by acyl phosphate:glycerol-3-phosphate acyltransferase: plsY (PQO03_07185).
* 1,2-Diacyl-sn-glycerol => Phosphatidate. ATP + 1,2-Diacyl-sn-glycerol <=> ADP + Phosphatidate (R02240, EC 2.7.1.107). Catalysed by diacylglycerol kinase (ATP): PQO03_19265.
* Glycerone => Glycerone phosphate. Phosphoenolpyruvate + Glycerone <=> Pyruvate + Glycerone phosphate (R01012, EC 2.7.1.121). Catalysed by phosphoenolpyruvate---glycerone phosphotransferase subunit DhaK: PQO03_04760; phosphoenolpyruvate---glycerone phosphotransferase subunit DhaL: dhaL (PQO03_04755).
* D-Glycerate => 2-Phospho-D-glycerate. D-Glycerate + ATP <=> 2-Phospho-D-glycerate + ADP (R08572, EC 2.7.1.165). Catalysed by glycerate 2-kinase: PQO03_14595.
* Acyl-[acyl-carrier protein] => Acyl phosphate. Acyl-[acyl-carrier protein] + Orthophosphate <=> Acyl phosphate + Acyl-carrier protein (R12240, EC 2.3.1.274). Catalysed by phosphate acyltransferase: plsX (PQO03_10180).

The pathway described above: Glycerolipid metabolism - Lentisphaera profundi
KEGG pathway lpro00561
Class: Metabolism > Lipid metabolism
